A KEGG organism pathway
Organism: Candidatus Nanopelagicus limnae (Prokaryotes > Bacteria > Actinomycetota > Nanopelagicus)
Genes are placed on KEGG's reference pathway by orthology. The organism may not use every step.

[Reaction sequence 1]
1) Pyruvate => (S)-2-Acetolactate. (S)-2-Acetolactate + CO2 <=> 2 Pyruvate (R00226, EC 2.2.1.6). Catalysed by acetolactate synthase I/II/III large subunit: B1s21122_04560; acetolactate synthase I/III small subunit: B1s21122_04555.
2) (S)-2-Acetolactate <=> 3-Hydroxy-3-methyl-2-oxobutanoic acid (R05071, EC 1.1.1.86). Catalysed by ketol-acid reductoisomerase: B1s21122_04550.
3) 3-Hydroxy-3-methyl-2-oxobutanoic acid <=> (R)-2,3-Dihydroxy-3-methylbutanoate. (R)-2,3-Dihydroxy-3-methylbutanoate + NADP+ <=> 3-Hydroxy-3-methyl-2-oxobutanoic acid + NADPH + H+ (R04440, EC 1.1.1.86). Catalysed by ketol-acid reductoisomerase: B1s21122_04550.
* Alternative to steps 2-3: (S)-2-Acetolactate => (R)-2,3-Dihydroxy-3-methylbutanoate. (R)-2,3-Dihydroxy-3-methylbutanoate + NADP+ <=> (S)-2-Acetolactate + NADPH + H+ (R04439, EC 1.1.1.86). Catalysed by ketol-acid reductoisomerase: B1s21122_04550.
4) (R)-2,3-Dihydroxy-3-methylbutanoate => 3-Methyl-2-oxobutanoic acid. (R)-2,3-Dihydroxy-3-methylbutanoate <=> 3-Methyl-2-oxobutanoic acid + H2O (R04441, EC 4.2.1.9). Catalysed by dihydroxy-acid dehydratase: ilvD (B1s21122_04565).
5) 3-Methyl-2-oxobutanoic acid => L-Valine. L-Valine + 2-Oxoglutarate <=> 3-Methyl-2-oxobutanoic acid + L-Glutamate (R01214, EC 2.6.1.42). Catalysed by branched-chain amino acid aminotransferase: B1s21122_04535.
6) New starting compound: 2-Oxobutanoate => (S)-2-Aceto-2-hydroxybutanoate. Pyruvate + 2-Oxobutanoate <=> (S)-2-Aceto-2-hydroxybutanoate + CO2 (R08648, EC 2.2.1.6). Catalysed by acetolactate synthase I/II/III large subunit: B1s21122_04560; acetolactate synthase I/III small subunit: B1s21122_04555.
7) (S)-2-Aceto-2-hydroxybutanoate <=> (R)-3-Hydroxy-3-methyl-2-oxopentanoate (R05069, EC 1.1.1.86). Catalysed by ketol-acid reductoisomerase: B1s21122_04550.
8) (R)-3-Hydroxy-3-methyl-2-oxopentanoate <=> (R)-2,3-Dihydroxy-3-methylpentanoate. (R)-2,3-Dihydroxy-3-methylpentanoate + NADP+ <=> (R)-3-Hydroxy-3-methyl-2-oxopentanoate + NADPH + H+ (R05068, EC 1.1.1.86). Catalysed by ketol-acid reductoisomerase: B1s21122_04550.
9) (R)-2,3-Dihydroxy-3-methylpentanoate => (S)-3-Methyl-2-oxopentanoic acid. (R)-2,3-Dihydroxy-3-methylpentanoate <=> (S)-3-Methyl-2-oxopentanoic acid + H2O (R05070, EC 4.2.1.9). Catalysed by dihydroxy-acid dehydratase: ilvD.
10) (S)-3-Methyl-2-oxopentanoic acid => L-Isoleucine. L-Isoleucine + 2-Oxoglutarate <=> (S)-3-Methyl-2-oxopentanoic acid + L-Glutamate (R02199, EC 2.6.1.42). Catalysed by branched-chain amino acid aminotransferase: B1s21122_04535.

[Reaction sequence 2]
1) 3-Methyl-2-oxobutanoic acid + Acetyl-CoA => alpha-Isopropylmalate. alpha-Isopropylmalate + CoA <=> Acetyl-CoA + 3-Methyl-2-oxobutanoic acid + H2O (R01213, EC 2.3.3.13). Catalysed by 2-isopropylmalate synthase: leuA (B1s21122_01780), B1s21122_04530.
2) alpha-Isopropylmalate <=> (2R,3S)-3-Isopropylmalate. alpha-Isopropylmalate <=> 2-Isopropylmaleate + H2O (R03968, EC 4.2.1.33). Catalysed by 3-isopropylmalate/(R)-2-methylmalate dehydratase large subunit: leuC (B1s21122_04140); 3-isopropylmalate/(R)-2-methylmalate dehydratase small subunit: leuD (B1s21122_04135). Then: (2R,3S)-3-Isopropylmalate <=> 2-Isopropylmaleate + H2O (R04001, EC 4.2.1.33). Catalysed by 3-isopropylmalate/(R)-2-methylmalate dehydratase large subunit: leuC; 3-isopropylmalate/(R)-2-methylmalate dehydratase small subunit: leuD.
3) (2R,3S)-3-Isopropylmalate => 4-Methyl-2-oxopentanoate. (2R,3S)-3-Isopropylmalate + NAD+ <=> (2S)-2-Isopropyl-3-oxosuccinate + NADH + H+ (R04426, EC 1.1.1.85). Catalysed by 3-isopropylmalate dehydrogenase: B1s21122_04540. Then: 4-Methyl-2-oxopentanoate + CO2 <=> (2S)-2-Isopropyl-3-oxosuccinate (R01652). Non-enzymatic.

[Reaction sequence 3 (genes listed for only part of it)]
1) Pyruvate => (R)-2-Methylmalate. Reaction R07399. No gene is listed for this step.
2) (R)-2-Methylmalate => 2-Methylmaleate. (R)-2-Methylmalate <=> 2-Methylmaleate + H2O (R03896, EC 4.2.1.35). Catalysed by 3-isopropylmalate/(R)-2-methylmalate dehydratase large subunit: leuC; 3-isopropylmalate/(R)-2-methylmalate dehydratase small subunit: leuD.
3) 2-Methylmaleate => D-erythro-3-Methylmalate. 2-Methylmaleate + H2O <=> D-erythro-3-Methylmalate (R03898, EC 4.2.1.35). Catalysed by 3-isopropylmalate/(R)-2-methylmalate dehydratase large subunit: leuC; 3-isopropylmalate/(R)-2-methylmalate dehydratase small subunit: leuD.
4) D-erythro-3-Methylmalate => 2-Oxobutanoate. 2-Oxobutanoate + CO2 + NADH + H+ <=> D-erythro-3-Methylmalate + NAD+ (R00994, EC 1.1.1.85). Catalysed by 3-isopropylmalate dehydrogenase: B1s21122_04540.

[Further reactions]
* L-Leucine <=> 4-Methyl-2-oxopentanoate. L-Leucine + 2-Oxoglutarate <=> 4-Methyl-2-oxopentanoate + L-Glutamate (R01090, EC 2.6.1.42). Catalysed by branched-chain amino acid aminotransferase: B1s21122_04535.

This pathway is Valine, leucine and isoleucine biosynthesis - Candidatus Nanopelagicus limnae.
KEGG pathway abam00290
Class: Metabolism > Amino acid metabolism

[Modules complete in this genome]
* Valine/isoleucine biosynthesis, pyruvate => valine / 2-oxobutanoate => isoleucine (M00019)
* Leucine biosynthesis, 2-oxoisovalerate => 2-oxoisocaproate (M00432)
